Phytohormone action > ethylene > perception and signal transduction
Medicago truncatula, MapMan bin assignment (PLAZA 5.0)

Identifier: 11.5.2
Parent bin: Phytohormone action > ethylene
Child terms with annotated genes: Phytohormone action > ethylene > perception and signal transduction > receptor protein (ETR/ERS) (6); Phytohormone action > ethylene > perception and signal transduction > receptor regulatory factor (RTE/RTH) (2); Phytohormone action > ethylene > perception and signal transduction > receptor regulatory factor (TRP1) (2); Phytohormone action > ethylene > perception and signal transduction > signal modulator (ARGOS) (3); Phytohormone action > ethylene > perception and signal transduction > signal transducer EIN2 kinase (CTR1) (1); Phytohormone action > ethylene > perception and signal transduction > signal transducer (EIN2) (2); Phytohormone action > ethylene > perception and signal transduction > EIN2-stabilizing factor (MHZ3) (1); Phytohormone action > ethylene > perception and signal transduction > signal transducer (EIN3/EIL) (12); Phytohormone action > ethylene > perception and signal transduction > EIN3-substrate-adaptor of SCF ubiquitin protein ligase complex (EBF) (4)

Phytohormone action > ethylene > perception and signal transduction > receptor protein (ETR/ERS) (6):
Medtr1g073840, Medtr1g079790, Medtr7g109150, Medtr1g044210, Medtr7g116330, Medtr4g031150

Phytohormone action > ethylene > perception and signal transduction > receptor regulatory factor (RTE/RTH) (2):
- Medtr1g016390
- Medtr5g021170

Phytohormone action > ethylene > perception and signal transduction > receptor regulatory factor (TRP1) (2):
Medtr2g090135, Medtr7g059150

Phytohormone action > ethylene > perception and signal transduction > signal modulator (ARGOS) (3):
Medtr1g037690, Medtr2g026960, Medtr3g014180

Phytohormone action > ethylene > perception and signal transduction > signal transducer EIN2 kinase (CTR1) (1):
Medtr1g061190

Phytohormone action > ethylene > perception and signal transduction > signal transducer (EIN2) (2):
- Medtr0041s0030
- Medtr2g062640

Phytohormone action > ethylene > perception and signal transduction > EIN2-stabilizing factor (MHZ3) (1):
Medtr1g022045

Phytohormone action > ethylene > perception and signal transduction > signal transducer (EIN3/EIL) (12):
Medtr3g078770, Medtr8g091370, Medtr3g087530, Medtr6g460640, Medtr2g098450, Medtr7g095580, Medtr6g060600, Medtr3g010790, Medtr3g010785, Medtr5g087790, Medtr1g024420, Medtr2g098470

Phytohormone action > ethylene > perception and signal transduction > EIN3-substrate-adaptor of SCF ubiquitin protein ligase complex (EBF) (4):
Medtr1g012520, Medtr3g107280, Medtr4g114640, Medtr4g114650
